Tetrahydrofolate interconversion in Agrobacterium oryzihabitans

Class: One-carbon metabolism. Proteins placed by automatic annotation (unreviewed entries).

Member: D-alanine 2-hydroxymethyltransferase (EC 2.1.2.7). Genes: mshmt (G3A56_25800, A0A7L5BQU6)
  (6R)-5,10-methylene-5,6,7,8-tetrahydrofolate + D-alanine + H2O = 2-methylserine + (6S)-5,6,7,8-tetrahydrofolate [RHEA:10064]
Member: glycine hydroxymethyltransferase (EC 2.1.2.1); D-alanine 2-hydroxymethyltransferase (EC 2.1.2.7). Genes: glyA (G3A56_04990, A0A7L5BEU4)
  (6R)-5,10-methylene-5,6,7,8-tetrahydrofolate + glycine + H2O = (6S)-5,6,7,8-tetrahydrofolate + L-serine [RHEA:15481]
  (6R)-5,10-methylene-5,6,7,8-tetrahydrofolate + D-alanine + H2O = 2-methylserine + (6S)-5,6,7,8-tetrahydrofolate [RHEA:10064]
Member: methylenetetrahydrofolate reductase (NADH) (EC 1.5.1.54); methylenetetrahydrofolate reductase [NAD(P)H] (EC 1.5.1.20). Genes: metF (G3A56_15330, A0A7L5BJY5)
  (6S)-5-methyl-5,6,7,8-tetrahydrofolate + NAD(+) = (6R)-5,10-methylene-5,6,7,8-tetrahydrofolate + NADH + H(+) [RHEA:19821]
Member: methylenetetrahydrofolate dehydrogenase (NADP(+)) (EC 1.5.1.5); methenyltetrahydrofolate cyclohydrolase (EC 3.5.4.9). Genes: folD (G3A56_25805, A0A7L5BR58)
  (6R)-5,10-methylene-5,6,7,8-tetrahydrofolate + NADP(+) = (6R)-5,10-methenyltetrahydrofolate + NADPH [RHEA:22812]
  (6R)-5,10-methenyltetrahydrofolate + H2O = (6R)-10-formyltetrahydrofolate + H(+) [RHEA:23700]
Member: methenyltetrahydrofolate cyclohydrolase (EC 3.5.4.9); methylenetetrahydrofolate dehydrogenase (NADP(+)) (EC 1.5.1.5). Genes: folD (G3A56_08140, A0A7L5BGD9)
  (6R)-5,10-methenyltetrahydrofolate + H2O = (6R)-10-formyltetrahydrofolate + H(+) [RHEA:23700]
  (6R)-5,10-methylene-5,6,7,8-tetrahydrofolate + NADP(+) = (6R)-5,10-methenyltetrahydrofolate + NADPH [RHEA:22812]
Other members. Genes: G3A56_01275 (A0A7L5BD27)
